Viral life cycle - HIV-1 - Nocardioides renjunii
KEGG pathway nrn03250
Organism: Nocardioides renjunii (Prokaryotes > Bacteria > Actinomycetota > Nocardioides)
Derived from the reference map by orthology, which does not show that the pathway is active here.
Only part of this genome's gene assignments is listed here.
Class: Genetic Information Processing > Information processing in viruses

## Genes
  SHK17_00220: peptidylprolyl isomerase [K03767; EC 5.2.1.8]
